Solute transport > primary active transport > V-type ATPase complex > membrane V0 subcomplex
Prasinoderma coloniale, MapMan bin assignment (PLAZA 5.0)

Identifier: 24.1.1.1
Parent bin: Solute transport > primary active transport > V-type ATPase complex
Child terms with annotated genes: Solute transport > primary active transport > V-type ATPase complex > membrane V0 subcomplex > subunit a (1); Solute transport > primary active transport > V-type ATPase complex > membrane V0 subcomplex > subunit c (2); Solute transport > primary active transport > V-type ATPase complex > membrane V0 subcomplex > subunit d (1); Solute transport > primary active transport > V-type ATPase complex > membrane V0 subcomplex > subunit e (1)

Solute transport > primary active transport > V-type ATPase complex > membrane V0 subcomplex > subunit a (1):
PRCOL_00006872

Solute transport > primary active transport > V-type ATPase complex > membrane V0 subcomplex > subunit c (2):
- PRCOL_00000662
- PRCOL_00004529

Solute transport > primary active transport > V-type ATPase complex > membrane V0 subcomplex > subunit d (1):
- PRCOL_00003698

Solute transport > primary active transport > V-type ATPase complex > membrane V0 subcomplex > subunit e (1):
PRCOL_00002352
